Organism: Roseobacter litoralis Och 149. Proteins placed by automatic annotation (unreviewed entries).

Member: mannonate dehydratase (EC 4.2.1.8). Genes: uxuA (RLO149_c038750, F7ZD18)
  D-mannonate = 2-dehydro-3-deoxy-D-gluconate + H2O [RHEA:20097]
Member: glucuronate isomerase (EC 5.3.1.12). Genes: uxaC (RLO149_c015060, F7ZFW1)
  aldehydo-D-galacturonate = keto-D-tagaturonate [RHEA:27702]
  D-glucuronate = D-fructuronate [RHEA:13049]

Pathway: pentose and glucuronate interconversion (carbohydrate metabolism) in Roseobacter litoralis Och 149.
